# Lipid metabolism > lipid degradation > phospholipase activities > phospholipase A1 activities > phosphatidylglycerol lipase (PLIP1)

Organism: Micromonas commoda
Source: MapMan bin assignment (PLAZA 5.0)

Genes assigned to this bin (1):
- MCO02G283

Identifier: 5.7.2.1.3
Parent bin: Lipid metabolism > lipid degradation > phospholipase activities > phospholipase A1 activities
